One subsystem of phaeogem Chordaria linearis, a genome-scale metabolic model of Chordaria linearis: 3 reactions and 9 genes.

1. 8-[(1R,2R)-3-oxo-2-{(Z)-pent-2-enyl}cyclopentyl]octanoate:NADP+
   H+ + NADPH + (15Z)-12-oxophyto-10,15-dienoate → NADP+ + 3-oxo-2-(cis-2'-pentenyl)-cyclopentane-1-octanoate  (cytosol)
   Genes: C_linearis_contig4_10009_1

2. rxn07659
   dioxygen + α-linolenate → 13(S)-HPOTE  (cytosol)
   Genes: (C_linearis_contig38_9530_1) or (C_linearis_contig38_9531_1) or (C_linearis_contig8_15569_1) or (C_linearis_contig16_3789_1) or (C_linearis_contig52_12106_1) or (C_linearis_contig8_15678_1)

3. (9Z,11E,14Z)-(13S)-hydroperoxyoctadeca-9,11,14-trienoate
   13(S)-HPOTE → H2O + (9Z,13S,15Z)-12,13-epoxyoctadeca-9,11,15-trienoate  (cytosol)
   Genes: (C_linearis_contig1_272_1) or (C_linearis_contig13_2512_1)

Genes: C_linearis_contig4_10009_1, C_linearis_contig38_9530_1, C_linearis_contig38_9531_1, C_linearis_contig8_15569_1, C_linearis_contig16_3789_1, C_linearis_contig52_12106_1, C_linearis_contig8_15678_1, C_linearis_contig1_272_1, C_linearis_contig13_2512_1

Subsystem: jasmonic acid biosynthesis